ADP-L-glycero-beta-D-manno-heptose biosynthesis in Roseospirillum parvum

Class: Nucleotide-sugar biosynthesis. Proteins placed by automatic annotation (unreviewed entries).

Sub-pathway: ADP-L-glycero-beta-D-manno-heptose from D-glycero-beta-D-manno-heptose 7-phosphate
Step 3 of 4: D-glycero-beta-D-manno-heptose 1-phosphate adenylyltransferase (EC 2.7.7.70); D-glycero-beta-D-manno-heptose-7-phosphate kinase (EC 2.7.1.167). Genes: hldE (SAMN05421742_10252, A0A1G7W2F7)
  D-glycero-beta-D-manno-heptose 1-phosphate + ATP + H(+) = ADP-D-glycero-beta-D-manno-heptose + diphosphate [RHEA:27465]
  D-glycero-beta-D-manno-heptose 7-phosphate + ATP = D-glycero-beta-D-manno-heptose 1,7-bisphosphate + ADP + H(+) [RHEA:27473]
Step 4 of 4: ADP-glyceromanno-heptose 6-epimerase (EC 5.1.3.20). Genes: hldD (SAMN05421742_104284, A0A1G8A0V2)
  ADP-D-glycero-beta-D-manno-heptose = ADP-L-glycero-beta-D-manno-heptose [RHEA:17577]
